Lipoprotein biosynthesis (signal peptide cleavage) in Aequorivita ciconiae

Class: Protein modification. Proteins placed by automatic annotation (unreviewed entries).

Other members. Genes: lspA (EI546_12895, A0A410G5N9)
